# C.cajan_24537 targets

Organism: Cajanus cajan
Source: PlantRegMap
Method: promoter scan with the factor's binding motif, no further support

Genes with the motif in their promoter (426):
C.cajan_00159, C.cajan_00195, C.cajan_00298, C.cajan_00447, C.cajan_00469, C.cajan_00638, C.cajan_00738, C.cajan_00902, C.cajan_00951, C.cajan_01040, C.cajan_01104, C.cajan_01110, C.cajan_01457, C.cajan_01804, C.cajan_01844, C.cajan_01929, C.cajan_02229, C.cajan_02331, C.cajan_02351, C.cajan_02411, C.cajan_02428, C.cajan_02429, C.cajan_02501, C.cajan_02582, C.cajan_02637,
C.cajan_02736, C.cajan_02753, C.cajan_02852, C.cajan_03023, C.cajan_03067, C.cajan_03093, C.cajan_03100, C.cajan_03145, C.cajan_03321, C.cajan_03600, C.cajan_03633, C.cajan_03636, C.cajan_03978, C.cajan_04008, C.cajan_04009, C.cajan_04443, C.cajan_04444, C.cajan_04470, C.cajan_04910, C.cajan_05076, C.cajan_05127, C.cajan_05320, C.cajan_05350, C.cajan_05521, C.cajan_05598,
C.cajan_05685, C.cajan_05699, C.cajan_05727, C.cajan_05769, C.cajan_05801, C.cajan_06026, C.cajan_06127, C.cajan_06341, C.cajan_06664, C.cajan_06745, C.cajan_06755, C.cajan_06858, C.cajan_06993, C.cajan_07372, C.cajan_07476, C.cajan_07523, C.cajan_07524, C.cajan_07861, C.cajan_08046, C.cajan_08047, C.cajan_08169, C.cajan_08232, C.cajan_08438, C.cajan_08511, C.cajan_08659,
C.cajan_08706, C.cajan_08834, C.cajan_09232, C.cajan_09351, C.cajan_09399, C.cajan_09441, C.cajan_09480, C.cajan_09764, C.cajan_09797, C.cajan_09829, C.cajan_09903, C.cajan_09906, C.cajan_09982, C.cajan_09996, C.cajan_10018, C.cajan_10023, C.cajan_10057, C.cajan_10111, C.cajan_10293, C.cajan_10451, C.cajan_10647, C.cajan_10665, C.cajan_10800, C.cajan_11056, C.cajan_11287,
C.cajan_11383, C.cajan_11408, C.cajan_11711, C.cajan_11835, C.cajan_11941, C.cajan_12005, C.cajan_12253, C.cajan_12387, C.cajan_12424, C.cajan_12467, C.cajan_12494, C.cajan_12647, C.cajan_12661, C.cajan_12715, C.cajan_12764, C.cajan_12814, C.cajan_12830, C.cajan_12992, C.cajan_12995, C.cajan_13027, C.cajan_13119, C.cajan_13190, C.cajan_13204, C.cajan_13258, C.cajan_13261,
C.cajan_13264, C.cajan_13391, C.cajan_13766, C.cajan_13796, C.cajan_13806, C.cajan_13812, C.cajan_14181, C.cajan_14208, C.cajan_14347, C.cajan_14388, C.cajan_14949, C.cajan_15339, C.cajan_15533, C.cajan_15603, C.cajan_15703, C.cajan_15726, C.cajan_15750, C.cajan_16100, C.cajan_16284, C.cajan_16329, C.cajan_16343, C.cajan_16348, C.cajan_16472, C.cajan_16649, C.cajan_16868,
C.cajan_16874, C.cajan_17101, C.cajan_17252, C.cajan_17294, C.cajan_17602, C.cajan_17609, C.cajan_17708, C.cajan_18129, C.cajan_18396, C.cajan_18451, C.cajan_18586, C.cajan_18808, C.cajan_18921, C.cajan_18963, C.cajan_18979, C.cajan_18991, C.cajan_18992, C.cajan_19008, C.cajan_19054, C.cajan_19080, C.cajan_19121, C.cajan_19297, C.cajan_19423, C.cajan_19701, C.cajan_19895,
C.cajan_20669, C.cajan_20671, C.cajan_20676, C.cajan_20717, C.cajan_20789, C.cajan_20854, C.cajan_20989, C.cajan_21123, C.cajan_21310, C.cajan_21334, C.cajan_21387, C.cajan_21577, C.cajan_21716, C.cajan_21973, C.cajan_22103, C.cajan_22407, C.cajan_22626, C.cajan_22713, C.cajan_22795, C.cajan_22900, C.cajan_22917, C.cajan_22936, C.cajan_22987, C.cajan_23088, C.cajan_23185,
C.cajan_23199, C.cajan_23442, C.cajan_23679, C.cajan_23852, C.cajan_23884, C.cajan_23889, C.cajan_23892, C.cajan_24114, C.cajan_24119, C.cajan_24132, C.cajan_24137, C.cajan_24610, C.cajan_24727, C.cajan_25039, C.cajan_25104, C.cajan_25162, C.cajan_25457, C.cajan_25513, C.cajan_25652, C.cajan_25855, C.cajan_25870, C.cajan_25900, C.cajan_25965, C.cajan_25973, C.cajan_25998,
C.cajan_26186, C.cajan_26253, C.cajan_26444, C.cajan_26684, C.cajan_26857, C.cajan_26888, C.cajan_26944, C.cajan_27024, C.cajan_27103, C.cajan_27173, C.cajan_27194, C.cajan_27395, C.cajan_27441, C.cajan_27451, C.cajan_27466, C.cajan_27760, C.cajan_27959, C.cajan_27976, C.cajan_28075, C.cajan_28300, C.cajan_28366, C.cajan_28367, C.cajan_28605, C.cajan_29088, C.cajan_29172,
C.cajan_29264, C.cajan_29270, C.cajan_29342, C.cajan_29399, C.cajan_29473, C.cajan_29510, C.cajan_29592, C.cajan_29684, C.cajan_29959, C.cajan_29991, C.cajan_29992, C.cajan_30037, C.cajan_30039, C.cajan_30048, C.cajan_30049, C.cajan_30457, C.cajan_30511, C.cajan_30952, C.cajan_31165, C.cajan_31240, C.cajan_31264, C.cajan_31706, C.cajan_31859, C.cajan_31947, C.cajan_32188,
C.cajan_32212, C.cajan_32276, C.cajan_32368, C.cajan_32375, C.cajan_32620, C.cajan_32675, C.cajan_32868, C.cajan_33141, C.cajan_33212, C.cajan_33476, C.cajan_33553, C.cajan_33614, C.cajan_33646, C.cajan_33657, C.cajan_33733, C.cajan_33956, C.cajan_34612, C.cajan_34794, C.cajan_34803, C.cajan_34834, C.cajan_34843, C.cajan_34862, C.cajan_34867, C.cajan_34940, C.cajan_35024,
C.cajan_35170, C.cajan_35208, C.cajan_35284, C.cajan_35311, C.cajan_35571, C.cajan_35576, C.cajan_35583, C.cajan_35670, C.cajan_35718, C.cajan_35840, C.cajan_35846, C.cajan_35862, C.cajan_35884, C.cajan_35896, C.cajan_36004, C.cajan_36007, C.cajan_36259, C.cajan_36338, C.cajan_36340, C.cajan_36740, C.cajan_36753, C.cajan_36762, C.cajan_36763, C.cajan_36896, C.cajan_36924,
C.cajan_37008, C.cajan_37271, C.cajan_37752, C.cajan_37753, C.cajan_37811, C.cajan_37853, C.cajan_37903, C.cajan_38040, C.cajan_38084, C.cajan_38103, C.cajan_38379, C.cajan_38391, C.cajan_38663, C.cajan_38757, C.cajan_38795, C.cajan_39050, C.cajan_39176, C.cajan_39249, C.cajan_39256, C.cajan_39264, C.cajan_39289, C.cajan_39293, C.cajan_39295, C.cajan_39500, C.cajan_39604,
C.cajan_39658, C.cajan_39669, C.cajan_39763, C.cajan_40057, C.cajan_40177, C.cajan_40273, C.cajan_40498, C.cajan_40500, C.cajan_40509, C.cajan_40627, C.cajan_40801, C.cajan_41158, C.cajan_41282, C.cajan_41323, C.cajan_41412, C.cajan_41449, C.cajan_41455, C.cajan_41576, C.cajan_41611, C.cajan_41623, C.cajan_41752, C.cajan_41757, C.cajan_42023, C.cajan_42051, C.cajan_42284,
C.cajan_42323, C.cajan_42646, C.cajan_42748, C.cajan_42811, C.cajan_42816, C.cajan_43031, C.cajan_43262, C.cajan_43385, C.cajan_43548, C.cajan_43573, C.cajan_43748, C.cajan_43805, C.cajan_43816, C.cajan_43919, C.cajan_43926, C.cajan_44098, C.cajan_44158, C.cajan_44359, C.cajan_44649, C.cajan_44882, C.cajan_45038, C.cajan_45066, C.cajan_45106, C.cajan_45287, C.cajan_45467,
C.cajan_45528, C.cajan_45821, C.cajan_45968, C.cajan_46031, C.cajan_46136, C.cajan_46164, C.cajan_46257, C.cajan_46389, C.cajan_46645, C.cajan_46885, C.cajan_46921, C.cajan_46938, C.cajan_46981, C.cajan_47054, C.cajan_47102, C.cajan_47122, C.cajan_47550, C.cajan_47587, C.cajan_47738, C.cajan_47745, C.cajan_48181, C.cajan_48225, C.cajan_48315, C.cajan_48448, C.cajan_48549,
C.cajan_48573
